Peptidoglycan biosynthesis in Micromonospora endolithica

Class: Cell wall biogenesis. Proteins placed by automatic annotation (unreviewed entries).

Member: D-alanine--D-alanine ligase (EC 6.3.2.4). Genes: ddl (D7223_15570, A0A3A9ZDH5), ddl (D7223_07650, A0A3A9ZMG7)
  2 D-alanine + ATP = D-alanyl-D-alanine + ADP + phosphate + H(+) [RHEA:11224]
Member: UDP-N-acetylmuramate dehydrogenase (EC 1.3.1.98). Genes: murB (D7223_29725, A0A3A9YSW1)
  UDP-N-acetyl-alpha-D-muramate + NADP(+) = UDP-N-acetyl-3-O-(1-carboxyvinyl)-alpha-D-glucosamine + NADPH + H(+) [RHEA:12248]
Member: UDP-N-acetylmuramoyl-L-alanine--D-glutamate ligase (EC 6.3.2.9); UDP-N-acetylmuramoyl-L-alanine--L-glutamate ligase (EC 6.3.2.53). Genes: murD2 (D7223_02070, A0A3A9ZQQ4)
  UDP-N-acetyl-alpha-D-muramoyl-L-alanine + D-glutamate + ATP = UDP-N-acetyl-alpha-D-muramoyl-L-alanyl-D-glutamate + ADP + phosphate + H(+) [RHEA:16429]
  UDP-N-acetyl-alpha-D-muramoyl-L-alanine + L-glutamate + ATP = UDP-N-acetyl-alpha-D-muramoyl-L-alanyl-L-glutamate + ADP + phosphate + H(+) [RHEA:58816]
Member: UDP-N-acetylglucosamine 1-carboxyvinyltransferase (EC 2.5.1.7). Genes: murA (D7223_22865, A0A3A9Z0M6), murA (D7223_03750, A0A3A9ZRI1)
  phosphoenolpyruvate + UDP-N-acetyl-alpha-D-glucosamine = UDP-N-acetyl-3-O-(1-carboxyvinyl)-alpha-D-glucosamine + phosphate [RHEA:18681]
Member: UDP-N-acetylmuramate--L-alanine ligase (EC 6.3.2.8). Genes: murC (D7223_23390, A0A3A9Z434), murC (D7223_03245, A0A3A9ZRL3)
  UDP-N-acetyl-alpha-D-muramate + L-alanine + ATP = UDP-N-acetyl-alpha-D-muramoyl-L-alanine + ADP + phosphate + H(+) [RHEA:23372]
Member: UDP-N-acetylmuramoyl-L-alanyl-D-glutamate--2,6-diaminopimelate ligase (EC 6.3.2.13). Genes: murE (D7223_03270, A0A3A9ZTI7)
  UDP-N-acetyl-alpha-D-muramoyl-L-alanyl-D-glutamate + meso-2,6-diaminopimelate + ATP = UDP-N-acetyl-alpha-D-muramoyl-L-alanyl-gamma-D-glutamyl-meso-2,6-diaminopimelate + ADP + phosphate + H(+) [RHEA:23676]
Member: UDP-N-acetylmuramoyl-tripeptide--D-alanyl-D-alanine ligase (EC 6.3.2.10). Genes: murF (D7223_23395, A0A3A9Z1F1), murF (D7223_03265, A0A3A9ZT48)
  D-alanyl-D-alanine + UDP-N-acetyl-alpha-D-muramoyl-L-alanyl-gamma-D-glutamyl-meso-2,6-diaminopimelate + ATP = UDP-N-acetyl-alpha-D-muramoyl-L-alanyl-gamma-D-glutamyl-meso-2,6-diaminopimeloyl-D-alanyl-D-alanine + ADP + phosphate + H(+) [RHEA:28374]
Member: phospho-N-acetylmuramoyl-pentapeptide-transferase (EC 2.7.8.13). Genes: mraY (D7223_03260, A0A3A9ZRE8)
  UDP-N-acetyl-alpha-D-muramoyl-L-alanyl-gamma-D-glutamyl-meso-2,6-diaminopimeloyl-D-alanyl-D-alanine + di-trans,octa-cis-undecaprenyl phosphate = di-trans,octa-cis-undecaprenyl diphospho-N-acetyl-alpha-D-muramoyl-L-alanyl-D-glutamyl-meso-2,6-diaminopimeloyl-D-alanyl-D-alanine + UMP [RHEA:28386]
Member: undecaprenyldiphospho-muramoylpentapeptide beta-N-acetylglucosaminyltransferase (EC 2.4.1.227). Genes: murG (D7223_03250, A0A3A9ZS50)
  di-trans,octa-cis-undecaprenyl diphospho-N-acetyl-alpha-D-muramoyl-L-alanyl-D-glutamyl-meso-2,6-diaminopimeloyl-D-alanyl-D-alanine + UDP-N-acetyl-alpha-D-glucosamine = di-trans,octa-cis-undecaprenyl diphospho-[N-acetyl-alpha-D-glucosaminyl-(1->4)]-N-acetyl-alpha-D-muramoyl-L-alanyl-D-glutamyl-meso-2,6-diaminopimeloyl-D-alanyl-D-alanine + UDP + H(+) [RHEA:31227]
Member: lipid II isoglutaminyl synthase (glutamine-hydrolyzing) (EC 6.3.5.13); glutaminase (EC 3.5.1.2). Genes: gatD (D7223_03300, A0A3A9ZRK7)
  beta-D-GlcNAc-(1->4)-Mur2Ac(oyl-L-Ala-gamma-D-Glu-L-Lys-D-Ala-D-Ala)-di-trans,octa-cis-undecaprenyl diphosphate + L-glutamine + ATP + H2O = beta-D-GlcNAc-(1->4)-Mur2Ac(oyl-L-Ala-D-isoglutaminyl-L-Lys-D-Ala-D-Ala)-di-trans,octa-cis-undecaprenyl diphosphate + L-glutamate + ADP + phosphate + H(+) [RHEA:57928]
  L-glutamine + H2O = L-glutamate + NH4(+) [RHEA:15889]
Member: lipid II isoglutaminyl synthase (glutamine-hydrolyzing) (EC 6.3.5.13). Genes: murT (D7223_03295, A0A3A9ZVE5)
  beta-D-GlcNAc-(1->4)-Mur2Ac(oyl-L-Ala-gamma-D-Glu-L-Lys-D-Ala-D-Ala)-di-trans,octa-cis-undecaprenyl diphosphate + L-glutamine + ATP + H2O = beta-D-GlcNAc-(1->4)-Mur2Ac(oyl-L-Ala-D-isoglutaminyl-L-Lys-D-Ala-D-Ala)-di-trans,octa-cis-undecaprenyl diphosphate + L-glutamate + ADP + phosphate + H(+) [RHEA:57928]
  beta-D-GlcNAc-(1->4)-Mur2Ac(oyl-L-Ala-gamma-D-Glu-L-Lys-D-Ala-D-Ala)-di-trans,octa-cis-undecaprenyl diphosphate + ATP = beta-D-GlcNAc-(1->4)-Mur2Ac(oyl-L-Ala-gamma-D-O-P-Glu-L-Lys-D-Ala-D-Ala)-di-trans,octa-cis-undecaprenyl diphosphate + ADP [RHEA:59488]
  beta-D-GlcNAc-(1->4)-Mur2Ac(oyl-L-Ala-gamma-D-O-P-Glu-L-Lys-D-Ala-D-Ala)-di-trans,octa-cis-undecaprenyl diphosphate + NH4(+) = beta-D-GlcNAc-(1->4)-Mur2Ac(oyl-L-Ala-D-isoglutaminyl-L-Lys-D-Ala-D-Ala)-di-trans,octa-cis-undecaprenyl diphosphate + phosphate + H(+) [RHEA:57932]
Member: UDP-N-acetyl-alpha-D-muramoyl-L-alanyl-L-glutamate epimerase (EC 5.1.1.23). Genes: murL (D7223_02075, A0A3A9ZR37)
  UDP-N-acetyl-alpha-D-muramoyl-L-alanyl-L-glutamate + ATP + H2O = UDP-N-acetyl-alpha-D-muramoyl-L-alanyl-D-glutamate + AMP + diphosphate + H(+) [RHEA:58812]
Other members. Genes: D7223_26220 (A0A3A9YX80), D7223_10850 (A0A3A9ZJJ7), D7223_08390 (A0A3A9ZMF1), D7223_08395 (A0A3A9ZMI4), D7223_00775 (A0A3A9ZQC4), D7223_00975 (A0A3A9ZSP9), D7223_04680 (A0A3A9ZUA0), D7223_00680 (A0A3A9ZV62)
